Organism: Davidia involucrata
Source: MapMan bin assignment (PLAZA 5.0)

Genes assigned to this bin (2):
- Dinv18863
- Dinv21730

MapMan bin: Cellular respiration > tricarboxylic acid cycle > succinate dehydrogenase complex > components > component SDH6
Identifier: 2.3.6.1.6
Parent bin: Cellular respiration > tricarboxylic acid cycle > succinate dehydrogenase complex > components
